Organism: Serpentinicella alkaliphila. Proteins placed by automatic annotation (unreviewed entries).

Sub-pathway: phenylpyruvate from prephenate
Step 1 of 1: prephenate dehydratase (EC 4.2.1.51). Genes: pheA (EDD79_100941, A0A4R2TJH0)
  prephenate + H(+) = 3-phenylpyruvate + CO2 + H2O [RHEA:21648]

Pathway: L-phenylalanine biosynthesis (amino-acid biosynthesis) in Serpentinicella alkaliphila.
